Solute transport > carrier-mediated transport > TOC superfamily > transport protein (NiCoT)
Triticum turgidum, MapMan bin assignment (PLAZA 5.0)

Identifier: 24.2.6.3
Parent bin: Solute transport > carrier-mediated transport > TOC superfamily

Genes assigned to this bin (4):
TRITD4Av1G011070, TRITD4Av1G251020, TRITD4Bv1G162040, TRITD7Av1G011850
